CTP biosynthesis via de novo pathway in Methylophilales bacterium HTCC2181

Class: Pyrimidine metabolism. Proteins placed by automatic annotation (unreviewed entries).

Sub-pathway: UDP from UMP (UMPK route)
Step 1 of 1: UMP kinase (EC 2.7.4.22). Genes: pyrH (MB2181_04545, A0P706)
  UMP + ATP = UDP + ADP [RHEA:24400]

Sub-pathway: CTP from UDP
Step 2 of 2: CTP synthase (glutamine hydrolyzing) (EC 6.3.4.2). Genes: pyrG (MB2181_05205, A0P7D8)
  UTP + L-glutamine + ATP + H2O = CTP + L-glutamate + ADP + phosphate + 2 H(+) [RHEA:26426]
  UTP + NH4(+) + ATP = CTP + ADP + phosphate + 2 H(+) [RHEA:16597]
  L-glutamine + H2O = L-glutamate + NH4(+) [RHEA:15889]
